Organism: Gordonia crocea. Proteins placed by automatic annotation (unreviewed entries).

Member: UDP-glucose 4-epimerase (EC 5.1.3.2). Genes: nbrc107697_06280 (A0A7M3SVB5)
  UDP-alpha-D-glucose = UDP-alpha-D-galactose [RHEA:22168]

Pathway: galactose metabolism (carbohydrate metabolism) in Gordonia crocea.
